Archaeosine-tRNA biosynthesis in Staphylothermus hellenicus DSM 12710

Class: tRNA modification. Proteins placed by automatic annotation (unreviewed entries).

Member: tRNA-guanine(15) transglycosylase (EC 2.4.2.48). Genes: tgtA (Shell_1554, D7DA46)
  guanosine(15) in tRNA + 7-cyano-7-carbaguanine = 7-cyano-7-carbaguanosine(15) in tRNA + guanine [RHEA:43164]
